Organism: Homo sapiens

Components:
ALDOA (Fructose-bisphosphate aldolase A, UniProt P04075)
ALDOB (Fructose-bisphosphate aldolase B, UniProt P05062)
ALDOC (Fructose-bisphosphate aldolase C, UniProt P09972)
RDX (Radixin, UniProt P35241)
TREML1 (Trem-like transcript 1 protein, UniProt Q86YW5)

hu.MAP: huMAP3_12505.1
Evidence: machine learning method evidence used in automatic assertion (ECO:0008004)

Complex: Predicted complex ALDOA-ALDOB-ALDOC-RDX and others
Complex Portal accession: CPX-17531